Lipoprotein biosynthesis (signal peptide cleavage) in Ferrimonas aestuarii

Class: Protein modification. Proteins placed by automatic annotation (unreviewed entries).

Other members. Genes: lspA (FCL42_19465, A0A4U1BI39)
